Glycolysis in Myotis davidii

Class: Carbohydrate degradation. Proteins placed by automatic annotation (unreviewed entries).

Sub-pathway: D-glyceraldehyde 3-phosphate and glycerone phosphate from D-glucose
Step 1 of 4: hexokinase (EC 2.7.1.1); glucokinase (EC 2.7.1.2). Genes: MDA_GLEAN10020829 (L5M110)
  D-glucose + ATP = D-glucose 6-phosphate + ADP + H(+) [RHEA:17825]
  a D-hexose + ATP = a D-hexose 6-phosphate + ADP + H(+) [RHEA:22740]
Step 1 of 4: hexokinase (EC 2.7.1.1); glucokinase (EC 2.7.1.2). Genes: MDA_GLEAN10010455 (L5LV05), MDA_GLEAN10020830 (L5M279), MDA_GLEAN10020828 (L5M3S4), MDA_GLEAN10013986 (L5MJ56)
  D-glucose + ATP = D-glucose 6-phosphate + ADP + H(+) [RHEA:17825]
  a D-hexose + ATP = a D-hexose 6-phosphate + ADP + H(+) [RHEA:22740]
  D-fructose + ATP = D-fructose 6-phosphate + ADP + H(+) [RHEA:16125]
Step 2 of 4: glucose-6-phosphate isomerase (EC 5.3.1.9). Genes: pgi (MDA_GLEAN10022560, L5LZ75)
  alpha-D-glucose 6-phosphate = beta-D-fructose 6-phosphate [RHEA:11816]
Step 3 of 4: 6-phosphofructokinase (EC 2.7.1.11). Genes: MDA_GLEAN10016424 (L5M7X8), MDA_GLEAN10004973 (L5M7Y8), MDA_GLEAN10022495 (L5MDF4)
  beta-D-fructose 6-phosphate + ATP = beta-D-fructose 1,6-bisphosphate + ADP + H(+) [RHEA:16109]
Step 4 of 4: fructose-bisphosphate aldolase (EC 4.1.2.13). Genes: MDA_GLEAN10016818 (L5LLG8), MDA_GLEAN10001857 (L5M8U2), MDA_GLEAN10021516 (L5M8W7)
  beta-D-fructose 1,6-bisphosphate = D-glyceraldehyde 3-phosphate + dihydroxyacetone phosphate [RHEA:14729]
  beta-D-fructose 1-phosphate = D-glyceraldehyde + dihydroxyacetone phosphate [RHEA:30851]

Sub-pathway: D-glyceraldehyde 3-phosphate from glycerone phosphate
Step 1 of 1: triose-phosphate isomerase (EC 5.3.1.1); methylglyoxal synthase (EC 4.2.3.3). Genes: MDA_GLEAN10017044 (L5LH12), MDA_GLEAN10004302 (L5LJ63), MDA_GLEAN10002043 (L5LYA8), MDA_GLEAN10016029 (L5M8B4)
  D-glyceraldehyde 3-phosphate = dihydroxyacetone phosphate [RHEA:18585]
  dihydroxyacetone phosphate = methylglyoxal + phosphate [RHEA:17937]

Sub-pathway: pyruvate from D-glyceraldehyde 3-phosphate
Step 1 of 5: glyceraldehyde-3-phosphate dehydrogenase (phosphorylating) (EC 1.2.1.12); glyceraldehyde-3-phosphate dehydrogenase (NAD(P)(+)) (phosphorylating) (EC 1.2.1.59). Genes: MDA_GLEAN10016050 (L5M9D9)
  D-glyceraldehyde 3-phosphate + phosphate + NAD(+) = (2R)-3-phospho-glyceroyl phosphate + NADH + H(+) [RHEA:10300]
  S-nitroso-L-cysteinyl-[GAPDH] + L-cysteinyl-[protein] = L-cysteinyl-[GAPDH] + S-nitroso-L-cysteinyl-[protein] [RHEA:66684]
Step 2 of 5: phosphoglycerate kinase (EC 2.7.2.3); non-specific serine/threonine protein kinase (EC 2.7.11.1). Genes: MDA_GLEAN10002187 (L5MIS0)
  (2R)-3-phosphoglycerate + ATP = (2R)-3-phospho-glyceroyl phosphate + ADP [RHEA:14801]
  L-seryl-[protein] + ATP = O-phospho-L-seryl-[protein] + ADP + H(+) [RHEA:17989]
Step 4 of 5: phosphopyruvate hydratase (EC 4.2.1.11). Genes: MDA_GLEAN10004530 (L5LDK2)
  (2R)-2-phosphoglycerate = phosphoenolpyruvate + H2O [RHEA:10164]
Step 5 of 5: pyruvate kinase (EC 2.7.1.40). Genes: MDA_GLEAN10012529 (L5LWD1), MDA_GLEAN10011314 (L5MJ90)
  pyruvate + ATP = phosphoenolpyruvate + ADP + H(+) [RHEA:18157]

Not placed at a step:
Other members. Genes: MDA_GLEAN10024414 (L5LRC3), MDA_GLEAN10022675 (L5LU17), MDA_GLEAN10022676 (L5LU38), MDA_GLEAN10016026 (L5M919), MDA_GLEAN10021216 (L5MG94)
